Regulon: LOC107408332 targets
Species: Ziziphus jujuba
Database: PlantRegMap
Product: ethylene-responsive transcription factor RAP2-4-like
Method: promoter scan with the factor's binding motif, no further support

Genes with the motif in their promoter (903):
LOC107403254, LOC107403278, LOC107403280, LOC107403312, LOC107403332, LOC107403349, LOC107403352, LOC107403362, LOC107403538, LOC107403767, LOC107403863, LOC107403953, LOC107403976, LOC107403998, LOC107404028, LOC107404042, LOC107404046, LOC107404079, LOC107404115, LOC107404186, LOC107404201, LOC107404206, LOC107404373, LOC107404404, LOC107404449,
LOC107404561, LOC107404563, LOC107404622, LOC107404628, LOC107404693, LOC107404702, LOC107404806, LOC107404946, LOC107405039, LOC107405067, LOC107405111, LOC107405112, LOC107405162, LOC107405178, LOC107405223, LOC107405344, LOC107405390, LOC107405396, LOC107405404, LOC107405433, LOC107405442, LOC107405503, LOC107405521, LOC107405525, LOC107405545,
LOC107405570, LOC107405686, LOC107405711, LOC107405716, LOC107405765, LOC107405810, LOC107405850, LOC107405929, LOC107405978, LOC107406006, LOC107406076, LOC107406142, LOC107406146, LOC107406165, LOC107406216, LOC107406226, LOC107406280, LOC107406291, LOC107406328, LOC107406332, LOC107406389, LOC107406432, LOC107406471, LOC107406483, LOC107406488,
LOC107406580, LOC107406617, LOC107406648, LOC107406652, LOC107406657, LOC107406687, LOC107406692, LOC107406699, LOC107406753, LOC107406768, LOC107406770, LOC107406812, LOC107406904, LOC107406914, LOC107406924, LOC107406942, LOC107406946, LOC107406954, LOC107406958, LOC107407004, LOC107407026, LOC107407037, LOC107407045, LOC107407050, LOC107407068,
LOC107407099, LOC107407161, LOC107407164, LOC107407209, LOC107407213, LOC107407236, LOC107407244, LOC107407245, LOC107407246, LOC107407247, LOC107407251, LOC107407379, LOC107407389, LOC107407400, LOC107407405, LOC107407407, LOC107407409, LOC107407416, LOC107407425, LOC107407441, LOC107407481, LOC107407500, LOC107407526, LOC107407532, LOC107407533,
LOC107407547, LOC107407548, LOC107407562, LOC107407588, LOC107407597, LOC107407604, LOC107407606, LOC107407617, LOC107407620, LOC107407624, LOC107407626, LOC107407736, LOC107407741, LOC107407742, LOC107407747, LOC107407763, LOC107407766, LOC107407818, LOC107407829, LOC107407833, LOC107407849, LOC107407858, LOC107407877, LOC107407903, LOC107407904,
LOC107407907, LOC107407916, LOC107407989, LOC107408021, LOC107408022, LOC107408026, LOC107408039, LOC107408045, LOC107408061, LOC107408073, LOC107408079, LOC107408080, LOC107408081, LOC107408082, LOC107408085, LOC107408102, LOC107408111, LOC107408127, LOC107408140, LOC107408141, LOC107408197, LOC107408206, LOC107408209, LOC107408210, LOC107408228,
LOC107408236, LOC107408237, LOC107408261, LOC107408264, LOC107408266, LOC107408267, LOC107408270, LOC107408277, LOC107408295, LOC107408296, LOC107408302, LOC107408319, LOC107408321, LOC107408353, LOC107408356, LOC107408368, LOC107408369, LOC107408388, LOC107408389, LOC107408405, LOC107408406, LOC107408410, LOC107408411, LOC107408415, LOC107408420,
LOC107408421, LOC107408429, LOC107408430, LOC107408435, LOC107408438, LOC107408454, LOC107408458, LOC107408470, LOC107408481, LOC107408484, LOC107408499, LOC107408516, LOC107408551, LOC107408553, LOC107408572, LOC107408573, LOC107408584, LOC107408589, LOC107408603, LOC107408627, LOC107408632, LOC107408639, LOC107408679, LOC107408682, LOC107408699,
LOC107408704, LOC107408719, LOC107408744, LOC107408745, LOC107408748, LOC107408750, LOC107408753, LOC107408796, LOC107408825, LOC107408826, LOC107408830, LOC107408888, LOC107408892, LOC107408893, LOC107408901, LOC107408917, LOC107408918, LOC107408950, LOC107408952, LOC107408972, LOC107408973, LOC107408978, LOC107408979, LOC107408986, LOC107408994,
LOC107409001, LOC107409003, LOC107409027, LOC107409044, LOC107409050, LOC107409053, LOC107409054, LOC107409055, LOC107409066, LOC107409068, LOC107409069, LOC107409082, LOC107409094, LOC107409095, LOC107409133, LOC107409142, LOC107409145, LOC107409150, LOC107409170, LOC107409171, LOC107409187, LOC107409189, LOC107409196, LOC107409203, LOC107409206,
LOC107409209, LOC107409213, LOC107409222, LOC107409238, LOC107409243, LOC107409252, LOC107409260, LOC107409267, LOC107409273, LOC107409289, LOC107409290, LOC107409293, LOC107409294, LOC107409306, LOC107409314, LOC107409317, LOC107409321, LOC107409331, LOC107409340, LOC107409366, LOC107409369, LOC107409383, LOC107409387, LOC107409390, LOC107409397,
LOC107409399, LOC107409400, LOC107409421, LOC107409458, LOC107409460, LOC107409464, LOC107409498, LOC107409507, LOC107409515, LOC107409543, LOC107409563, LOC107409568, LOC107409583, LOC107409600, LOC107409610, LOC107409634, LOC107409640, LOC107409646, LOC107409647, LOC107409664, LOC107409672, LOC107409674, LOC107409675, LOC107409677, LOC107409686,
LOC107409698, LOC107409719, LOC107409725, LOC107409730, LOC107409743, LOC107409796, LOC107409931, LOC107409962, LOC107410001, LOC107410171, LOC107410176, LOC107410323, LOC107410349, LOC107410384, LOC107410423, LOC107410460, LOC107410466, LOC107410500, LOC107410533, LOC107410584, LOC107410631, LOC107410675, LOC107410681, LOC107410683, LOC107410701,
LOC107410721, LOC107410926, LOC107410950, LOC107410953, LOC107410957, LOC107411011, LOC107411033, LOC107411043, LOC107411076, LOC107411079, LOC107411090, LOC107411105, LOC107411118, LOC107411126, LOC107411178, LOC107411214, LOC107411259, LOC107411365, LOC107411368, LOC107411400, LOC107411414, LOC107411418, LOC107411419, LOC107411500, LOC107411570,
LOC107411571, LOC107411589, LOC107411596, LOC107411671, LOC107411699, LOC107411710, LOC107411854, LOC107411879, LOC107411885, LOC107412020, LOC107412039, LOC107412187, LOC107412206, LOC107412256, LOC107412287, LOC107412322, LOC107412424, LOC107412568, LOC107412616, LOC107412658, LOC107412660, LOC107412708, LOC107412726, LOC107412755, LOC107412783,
LOC107412784, LOC107412786, LOC107412793, LOC107412984, LOC107412985, LOC107412991, LOC107413148, LOC107413204, LOC107413214, LOC107413219, LOC107413279, LOC107413286, LOC107413328, LOC107413463, LOC107413475, LOC107413516, LOC107413525, LOC107413590, LOC107413775, LOC107413801, LOC107413813, LOC107413930, LOC107414091, LOC107414131, LOC107414193,
LOC107414286, LOC107414333, LOC107414371, LOC107414406, LOC107414508, LOC107414516, LOC107414542, LOC107414548, LOC107414610, LOC107414680, LOC107414707, LOC107414713, LOC107414728, LOC107414744, LOC107414792, LOC107414880, LOC107414898, LOC107415010, LOC107415045, LOC107415057, LOC107415116, LOC107415139, LOC107415157, LOC107415175, LOC107415323,
LOC107415336, LOC107415367, LOC107415371, LOC107415381, LOC107415444, LOC107415454, LOC107415465, LOC107415554, LOC107415612, LOC107415636, LOC107415668, LOC107415792, LOC107415817, LOC107415818, LOC107415824, LOC107415912, LOC107416053, LOC107416056, LOC107416075, LOC107416076, LOC107416101, LOC107416123, LOC107416130, LOC107416188, LOC107416233,
LOC107416255, LOC107416291, LOC107416298, LOC107416305, LOC107416386, LOC107416460, LOC107416518, LOC107416524, LOC107416541, LOC107416662, LOC107416664, LOC107416672, LOC107416755, LOC107416829, LOC107416848, LOC107416903, LOC107416912, LOC107416923, LOC107416926, LOC107416945, LOC107416953, LOC107417005, LOC107417007, LOC107417061, LOC107417142,
LOC107417171, LOC107417179, LOC107417255, LOC107417298, LOC107417308, LOC107417356, LOC107417380, LOC107417403, LOC107417413, LOC107417467, LOC107417531, LOC107417549, LOC107417725, LOC107417811, LOC107417825, LOC107417826, LOC107417851, LOC107417931, LOC107417934, LOC107417969, LOC107418100, LOC107418136, LOC107418171, LOC107418194, LOC107418243,
LOC107418244, LOC107418249, LOC107418355, LOC107418382, LOC107418479, LOC107418557, LOC107418567, LOC107418773, LOC107418825, LOC107418847, LOC107419048, LOC107419133, LOC107419152, LOC107419309, LOC107419326, LOC107419377, LOC107419378, LOC107419382, LOC107419698, LOC107419713, LOC107419751, LOC107419769, LOC107419812, LOC107419819, LOC107419873,
LOC107419891, LOC107419945, LOC107419967, LOC107419968, LOC107419990, LOC107419991, LOC107420029, LOC107420126, LOC107420146, LOC107420176, LOC107420369, LOC107420419, LOC107420553, LOC107420628, LOC107420640, LOC107420655, LOC107420681, LOC107420827, LOC107420873, LOC107420932, LOC107420980, LOC107421009, LOC107421034, LOC107421068, LOC107421095,
LOC107421107, LOC107421161, LOC107421177, LOC107421190, LOC107421247, LOC107421273, LOC107421319, LOC107421537, LOC107421551, LOC107421605, LOC107421715, LOC107421732, LOC107421767, LOC107421832, LOC107421936, LOC107421981, LOC107422070, LOC107422087, LOC107422118, LOC107422184, LOC107422199, LOC107422223, LOC107422351, LOC107422397, LOC107422433,
LOC107422469, LOC107422589, LOC107422633, LOC107422647, LOC107422665, LOC107422748, LOC107422798, LOC107422883, LOC107422900, LOC107423012, LOC107423036, LOC107423194, LOC107423212, LOC107423228, LOC107423269, LOC107423510, LOC107423512, LOC107423586, LOC107423719, LOC107423765, LOC107423787, LOC107423790, LOC107423906, LOC107423928, LOC107423939,
LOC107423950, LOC107423987, LOC107423996, LOC107424080, LOC107424082, LOC107424089, LOC107424096, LOC107424124, LOC107424142, LOC107424151, LOC107424177, LOC107424265, LOC107424276, LOC107424298, LOC107424323, LOC107424342, LOC107424426, LOC107424440, LOC107424443, LOC107424479, LOC107424540, LOC107424572, LOC107424847, LOC107424936, LOC107424972,
LOC107425059, LOC107425084, LOC107425219, LOC107425241, LOC107425504, LOC107425557, LOC107425630, LOC107425678, LOC107425693, LOC107425816, LOC107425888, LOC107426043, LOC107426063, LOC107426099, LOC107426157, LOC107426221, LOC107426277, LOC107426323, LOC107426329, LOC107426332, LOC107426401, LOC107426453, LOC107426469, LOC107426503, LOC107426547,
LOC107426616, LOC107426618, LOC107426641, LOC107426691, LOC107426723, LOC107426741, LOC107426847, LOC107426855, LOC107426856, LOC107426998, LOC107427043, LOC107427101, LOC107427236, LOC107427268, LOC107427272, LOC107427297, LOC107427310, LOC107427351, LOC107427417, LOC107427418, LOC107427527, LOC107427541, LOC107427554, LOC107427614, LOC107427631,
LOC107427651, LOC107427700, LOC107427708, LOC107427786, LOC107427797, LOC107427875, LOC107427988, LOC107427989, LOC107427991, LOC107427998, LOC107428016, LOC107428039, LOC107428046, LOC107428112, LOC107428157, LOC107428200, LOC107428220, LOC107428222, LOC107428228, LOC107428229, LOC107428248, LOC107428288, LOC107428303, LOC107428314, LOC107428324,
LOC107428338, LOC107428446, LOC107428478, LOC107428487, LOC107428491, LOC107428524, LOC107428577, LOC107428694, LOC107428772, LOC107428797, LOC107428828, LOC107428834, LOC107428967, LOC107429114, LOC107429157, LOC107429253, LOC107429308, LOC107429341, LOC107429347, LOC107429349, LOC107429353, LOC107429354, LOC107429368, LOC107429493, LOC107429495,
LOC107429529, LOC107429545, LOC107429612, LOC107429637, LOC107429725, LOC107429792, LOC107429825, LOC107429827, LOC107430016, LOC107430082, LOC107430167, LOC107430179, LOC107430209, LOC107430278, LOC107430356, LOC107430371, LOC107430384, LOC107430409, LOC107430478, LOC107430526, LOC107430527, LOC107430616, LOC107430620, LOC107430623, LOC107430625,
LOC107430717, LOC107430752, LOC107430756, LOC107430824, LOC107430834, LOC107430837, LOC107430852, LOC107430863, LOC107430934, LOC107430986, LOC107431057, LOC107431072, LOC107431087, LOC107431132, LOC107431140, LOC107431158, LOC107431235, LOC107431248, LOC107431450, LOC107431470, LOC107431493, LOC107431541, LOC107431579, LOC107431581, LOC107431605,
LOC107431616, LOC107431716, LOC107431879, LOC107431975, LOC107431989, LOC107432031, LOC107432120, LOC107432141, LOC107432262, LOC107432265, LOC107432290, LOC107432351, LOC107432354, LOC107432439, LOC107432561, LOC107432644, LOC107432710, LOC107432796, LOC107432883, LOC107432943, LOC107432956, LOC107432968, LOC107432995, LOC107433040, LOC107433041,
LOC107433107, LOC107433127, LOC107433201, LOC107433213, LOC107433216, LOC107433221, LOC107433314, LOC107433319, LOC107433329, LOC107433357, LOC107433358, LOC107433380, LOC107433390, LOC107433468, LOC107433584, LOC107433620, LOC107433649, LOC107433660, LOC107433721, LOC107433766, LOC107433779, LOC107433782, LOC107433801, LOC107433886, LOC107433906,
LOC107433921, LOC107433944, LOC107433951, LOC107433987, LOC107434024, LOC107434101, LOC107434246, LOC107434285, LOC107434367, LOC107434483, LOC107434485, LOC107434496, LOC107434551, LOC107434570, LOC107434597, LOC107434599, LOC107434626, LOC107434719, LOC107434728, LOC107434861, LOC107434882, LOC107434902, LOC107434912, LOC107434936, LOC107434996,
LOC107434997, LOC107435072, LOC107435106, LOC107435182, LOC107435190, LOC107435309, LOC107435341, LOC107435436, LOC107435461, LOC107435539, LOC107435592, LOC107435660, LOC107435808, LOC107435839, LOC107435875, LOC107435876, LOC107435882, LOC107435940, LOC107435978, TRNAA-CGC, TRNAE-UUC, TRNAF-GAA, TRNAL-CAG, TRNAQ-UUG, TRNAR-ACG,
TRNAR-CCU, TRNAT-GGU, TRNAV-AAC
